FMN biosynthesis in Helicobacter cetorum MIT 99-5656

Class: Cofactor biosynthesis. Proteins placed by automatic annotation (unreviewed entries).

Sub-pathway: FMN from riboflavin (ATP route)
Step 1 of 1: riboflavin kinase (EC 2.7.1.26); FAD synthase (EC 2.7.7.2). Genes: HCD_06440 (I0ETM1)
  riboflavin + ATP = FMN + ADP + H(+) [RHEA:14357]
  FMN + ATP + H(+) = FAD + diphosphate [RHEA:17237]
